Organism: Rattus norvegicus (translated from human by orthology)

Regulation collected from pathway and interaction resources:
1. Myc (Myc proto-oncogene protein) activates [this gene product] [SPIKE; PMID 17093053]

Target: Mrpl2
Identifier: Q498T4
Protein name: Large ribosomal subunit protein uL2m